9544 (GEMsforTrophicLevels): Glycosphingolipid biosynthesis-globo series
Organism: Macaca mulatta
10 reactions and 14 genes.

1. Globotriaosylceramide 3-Beta-N-Acetylgalactosaminyltransferase (HMR_0806), EC 2.4.1.79
   globotriaosylceramide + UDP-N-acetyl-D-galactosamine => globoside + H+ + UDP  (lysosome)
   Genes: B3GALNT1

2. Alpha-N-Acetylgalactosaminidase (HMR_0811), EC 3.2.1.49
   H2O + IV3GalNAca-Gb4Cer => globoside + N-acetylgalactosamine  (cytosol)
   Genes: NAGA

3. Beta-N-Acetylhexosaminidase (HMR_0807), EC 3.2.1.52
   globoside + H2O => globotriaosylceramide + N-acetylgalactosamine  (cytosol)
   Genes: HEXD or HEXB or HEXA

4. Alpha-Galactosidase (HMR_0803), EC 3.2.1.22
   globotriaosylceramide + H2O => galactose + LacCer pool  (cytosol)
   Genes: GLA

5. HMR_0801, EC 2.4.1.228
   LacCer pool + UDP-galactose => globotriaosylceramide + H+ + UDP  (cytosol)
   Genes: A4GALT

6. Globotriaosylceramide 3-Beta-N-Acetylgalactosaminyltransferase (HMR_0805), EC 2.4.1.79
   globotriaosylceramide + UDP-N-acetyl-D-galactosamine => globoside + H+ + UDP  (cytosol)
   Genes: B3GALNT1

7. HMR 0809 (HMR_0809), EC 2.4.1.-
   globoside + UDP-galactose => galactosylgloboside + H+ + UDP  (cytosol)
   Genes: B3GALT5

8. Beta-Galactoside Alpha-2, 3-Sialyltransferase (HMR_0812), EC 2.4.99.4
   CMP-N-acetylneuraminate + galactosylgloboside => CMP + monosialylgalactosylgloboside  (cytosol)
   Genes: ST3GAL4 or ST3GAL1 or ST3GAL2

9. Alpha-N-Acetylneuraminate Alpha-2, 8-Sialyltransferase (HMR_0814), EC 2.4.99.8
   monosialylgalactosylgloboside + UDP-N-acetyl-D-galactosamine => H+ + UDP + V3(NeuAc)2-Gb5Cer  (cytosol)
   Genes: ST8SIA1

10. HMR_0813, EC 2.4.1.69
   galactosylgloboside + GDP-L-fucose => GDP + globo-H + H+  (cytosol)
   Genes: FUT1 or FUT2

Genes: A4GALT, GLA, B3GALNT1, HEXD, HEXB, HEXA, B3GALT5, NAGA, ST3GAL4, ST3GAL1, ST3GAL2, FUT1, FUT2, ST8SIA1